FMN biosynthesis in Caenorhabditis brenneri

Class: Cofactor biosynthesis. Proteins placed by automatic annotation (unreviewed entries).

Other members. Genes: CAEBREN_08673 (G0NS18), CAEBREN_00091 (G0PFD6)
